Enzyme classification > EC_6 ligases
Prasinoderma coloniale, MapMan bin assignment (PLAZA 5.0)

Identifier: 50.6
Parent bin: Enzyme classification
Child terms with annotated genes: Enzyme classification > EC_6 ligases > EC_6.2 ligase forming carbon-sulfur bond (3); Enzyme classification > EC_6 ligases > EC_6.3 ligase forming carbon-nitrogen bond (1); Enzyme classification > EC_6 ligases > EC_6.5 ligase forming phosphoric ester bond (1)

Enzyme classification > EC_6 ligases > EC_6.2 ligase forming carbon-sulfur bond (3):
- PRCOL_00002969
- PRCOL_00004944
- PRCOL_00006640

Enzyme classification > EC_6 ligases > EC_6.3 ligase forming carbon-nitrogen bond (1):
- PRCOL_00001239

Enzyme classification > EC_6 ligases > EC_6.5 ligase forming phosphoric ester bond (1):
PRCOL_00006882
